# Amino sugar and nucleotide sugar metabolism - Spermophilus citellus (European ground squirrel)
KEGG pathway scil00520
Organism: Spermophilus citellus (European ground squirrel)
Projected from a reference pathway through KEGG orthologs, so not all of it need apply to this organism.
Only part of this genome's gene assignments is listed here.
Class: Metabolism > Glycan biosynthesis and metabolism

UDP-Glc biosynthesis, Glc => UDP-Glc (module M00549, complete in this genome)
1. alpha-D-Glucose => alpha-D-Glucose 6-phosphate. ATP + alpha-D-Glucose <=> ADP + alpha-D-Glucose 6-phosphate (R01786, EC 2.7.1.1). Catalysed by hexokinase: HK2 (308632725), HK1 (308634321), HKDC1 (308634322), HK3 (308653599).
2. alpha-D-Glucose 6-phosphate <=> D-Glucose 1-phosphate. D-Glucose 1-phosphate <=> alpha-D-Glucose 6-phosphate (R00959, EC 5.4.2.2). Catalysed by phosphoglucomutase: PGM1 (308655839).
3. D-Glucose 1-phosphate <=> UDP-glucose. Reaction R00289.

Further reactions
  N-Acetyl-alpha-D-glucosamine 1-phosphate => UDP-N-acetyl-alpha-D-glucosamine. UTP + N-Acetyl-alpha-D-glucosamine 1-phosphate <=> Diphosphate + UDP-N-acetyl-alpha-D-glucosamine (R00416, EC 2.7.7.23). Catalysed by UDP-N-acetylglucosamine/UDP-N-acetylgalactosamine diphosphorylase: UAP1L1 (308635630), UAP1 (308657142).
  N-Acetyl-alpha-D-galactosamine 1-phosphate <=> UDP-N-acetyl-D-galactosamine. UTP + N-Acetyl-alpha-D-galactosamine 1-phosphate <=> Diphosphate + UDP-N-acetyl-D-galactosamine (R10183, EC 2.7.7.83). Catalysed by UDP-N-acetylglucosamine/UDP-N-acetylgalactosamine diphosphorylase: UAP1L1, UAP1.
  UDP-glucose => UDP-glucuronate. UDP-glucose + H2O + 2 NAD+ <=> UDP-glucuronate + 2 NADH + 2 H+ (R00286, EC 1.1.1.22). Catalysed by UDPglucose 6-dehydrogenase: UGDH (308655091).
  D-Mannose => D-Mannose 6-phosphate. ATP + D-Mannose <=> ADP + D-Mannose 6-phosphate (R01326, EC 2.7.1.1). Catalysed by hexokinase: HK2, HK1, HKDC1, HK3.
  UDP-glucose <=> UDP-alpha-D-galactose (R00291, EC 5.1.3.2). Catalysed by UDP-glucose 4-epimerase: GALE (308656316).
  L-Fucose 1-phosphate <=> GDP-L-fucose. GTP + L-Fucose 1-phosphate <=> Diphosphate + GDP-L-fucose (R01951, EC 2.7.7.30). Catalysed by fucose-1-phosphate guanylyltransferase: FPGT (308655621).
  Chitin => N-Acetyl-D-glucosamine. Chitin + H2O <=> N-Acetyl-D-glucosamine + Chitin (R01206, EC 3.2.1.14). Catalysed by chitinase: CHIT1 (308652216), CHIA (308656051).
  N-Acetyl-D-mannosamine => N-Acetyl-D-mannosamine 6-phosphate. ATP + N-Acetyl-D-mannosamine <=> ADP + N-Acetyl-D-mannosamine 6-phosphate (R02705, EC 2.7.1.60). Catalysed by bifunctional UDP-N-acetylglucosamine 2-epimerase / N-acetylmannosamine kinase: GNE (308637376).
  D-Glucosamine => D-Glucosamine 6-phosphate. ATP + D-Glucosamine <=> ADP + D-Glucosamine 6-phosphate (R01961, EC 2.7.1.1). Catalysed by hexokinase: HK2, HK1, HKDC1, HK3.
  Chitin => Chitobiose. Chitin + H2O <=> Chitobiose + Chitin (R02334, EC 3.2.1.14). Catalysed by chitinase: CHIT1, CHIA.
  D-Fructose => D-Fructose 6-phosphate. ATP + D-Fructose <=> ADP + D-Fructose 6-phosphate (R00760, EC 2.7.1.1). Catalysed by hexokinase: HK2, HK1, HKDC1, HK3.

Modules complete in this genome
  UDP-Glc biosynthesis, Glc => UDP-Glc (M00549)
  UDP-GlcNAc biosynthesis, GlcNAc => UDP-GlcNAc (M01003)
  GDP-Man biosynthesis, Man => GDP-Man (M01015)
